Organism: Trichechus manatus latirostris. Proteins placed by automatic annotation (unreviewed entries).

Member: biliverdin reductase (EC 1.3.1.24). Genes: BLVRA (A0A2Y9RKH3)
  (4Z,15Z)-bilirubin IXalpha + NADP(+) = biliverdin IXalpha + NADPH + H(+) [RHEA:15793]
  (4Z,15Z)-bilirubin IXalpha + NAD(+) = biliverdin IXalpha + NADH + H(+) [RHEA:15797]

Pathway: protoheme degradation (porphyrin-containing compound metabolism) in Trichechus manatus latirostris.
